Pathway: Sesquiterpenoid and triterpenoid biosynthesis - Bradyrhizobium sp. BTAi1
KEGG pathway bbt00909
Organism: Bradyrhizobium sp. BTAi1 (Prokaryotes > Bacteria > Alphaproteobacteria > Bradyrhizobium)
Projected from a reference pathway through KEGG orthologs, so not all of it need apply to this organism.
Class: Metabolism > Metabolism of terpenoids and polyketides

[Reactions]
- Squalene <=> Diploptene (R07322, EC 5.4.99.17). Catalysed by squalene-hopene/tetraprenyl-beta-curcumene cyclase: shc (BBta_1355).
- Squalene => Diplopterol. Squalene + H2O <=> Diplopterol (R07323, EC 4.2.1.129). Catalysed by squalene-hopene/tetraprenyl-beta-curcumene cyclase: shc.
